Ubiquinone biosynthesis in Oleiagrimonas citrea

Class: Cofactor biosynthesis. Proteins placed by automatic annotation (unreviewed entries).

Member: 4-hydroxybenzoate polyprenyltransferase (EC 2.5.1.39). Genes: ubiA (HF690_06910, A0A846ZLX6)
  all-trans-octaprenyl diphosphate + 4-hydroxybenzoate = 4-hydroxy-3-(all-trans-octaprenyl)benzoate + diphosphate [RHEA:27782]
Member: 2-methoxy-6-polyprenyl-1,4-benzoquinol methylase (EC 2.1.1.201); demethylmenaquinone methyltransferase (EC 2.1.1.163). Genes: ubiE (HF690_12505, A0A846ZQI7)
  a 2-methoxy-6-(all-trans-polyprenyl)benzene-1,4-diol + S-adenosyl-L-methionine = a 5-methoxy-2-methyl-3-(all-trans-polyprenyl)benzene-1,4-diol + S-adenosyl-L-homocysteine + H(+) [RHEA:28286]
  a 2-demethylmenaquinol + S-adenosyl-L-methionine = a menaquinol + S-adenosyl-L-homocysteine + H(+) [RHEA:42640]
Member: 3-demethylubiquinol 3-O-methyltransferase (EC 2.1.1.64); 2-polyprenyl-6-hydroxyphenol methylase (EC 2.1.1.222). Genes: ubiG (HF690_01905, A0A846ZJ37)
  a 3-demethylubiquinol + S-adenosyl-L-methionine = a ubiquinol + S-adenosyl-L-homocysteine + H(+) [RHEA:44380]
  a 3-(all-trans-polyprenyl)benzene-1,2-diol + S-adenosyl-L-methionine = a 2-methoxy-6-(all-trans-polyprenyl)phenol + S-adenosyl-L-homocysteine + H(+) [RHEA:31411]
Member: 3-demethoxyubiquinol 3-hydroxylase (EC 1.14.99.60). Genes: coq7 (HF690_10350, A0A846ZP56)
  a 5-methoxy-2-methyl-3-(all-trans-polyprenyl)benzene-1,4-diol + AH2 + O2 = a 3-demethylubiquinol + A + H2O [RHEA:50908]
Other members. Genes: ubiM (HF690_02470, A0A846ZJP6), HF690_11305 (A0A846ZML4), ubiH (HF690_11300, A0A846ZMS9), ubiB (HF690_13635, A0A846ZP51), ubiK (HF690_13715, A0A846ZR00), ubiJ (HF690_13630, A0A846ZRE6)
